Glycerol Metabolism III (sn-Glycero-3-Phosphoethanolamine) (SMP0512208)

Organism: Escherichia coli HS
Category: Metabolite Pathway / Metabolic

Summary:
Glycerol metabolism starts with glycerol is introduced into the cytoplasm through a glycerol channel GlpF Glycerol is then phosphorylated through an ATP mediated glycerol kinase resulting in a Glycerol 3-phosphate. This compound can also be obtained through sn-glycero-3-phosphethanolamine reacting with water through a glycerophosphoryl diester phosphodiesterase producing a benzyl alcohol, a hydrogen ion and a glycerol 3-phosphate or the campound can be introduced into the cytoplasm through a glycerol-3-phosphate:phosphate antiporter. Glycerol 3-phosphate is then metabolized into a dihydroxyacetone phosphate in both aerobic or anaerobic conditions. In anaerobic conditions the metabolism is done through the reaction of glycerol 3-phosphate with a menaquinone mediated by a glycerol-3-phosphate dehydrogenase protein complex. In aerobic conditions, the metabolism is done through the reaction of glycerol 3-phosphate with ubiquinone mediated by a glycerol-3-phosphate dehydrogenase [NAD(P]+]. Dihydroxyacetone phosphate is then introduced into the fructose metabolism by turning a dihydroxyacetone into an isomer through a triosephosphate isomerase resulting in a D-glyceraldehyde 3-phosphate which in turn reacts with a phosphate through a NAD dependent Glyceraldehyde 3-phosphate dehydrogenase resulting in a glyceric acid 1,3-biphosphate. This compound is desphosphorylated by a phosphoglycerate kinase resulting in a 3-phosphoglyceric acid.This compound in turn can either react with a 2,3-bisphosphoglycerate-independent phosphoglycerate mutase or a 2,3-bisphosphoglycerate-independent phosphoglycerate mutase resulting in a 2-phospho-D-glyceric acid. This compound interacts with an enolase resulting in a phosphoenolpyruvic acid and water. Phosphoenolpyruvic acid can react either through a AMP driven phosphoenoylpyruvate synthase or a ADP driven pyruvate kinase protein complex resulting in a pyruvic acid. Pyruvic acid reacts with CoA through a NAD driven pyruvate dehydrogenase complex resulting in a carbon dioxide and a Acetyl-CoA which gets incorporated into the TCA cycle pathway.

Proteins:
Glycerol-3-phosphate transporter; Glycerol uptake facilitator protein; 6-phosphofructokinase I ; 6-phosphofructokinase II ; Phosphoglycerate kinase; Enolase; Pyruvate kinase I; Pyruvate kinase II; 5'-nucleotidase; Triosephosphate isomerase; Phosphoenolpyruvate synthase; Glycerol kinase; Fructose-1,6-bisphosphatase class 2; Uncharacterized protein yggF; Fructose-1,6-bisphosphatase class 1; Phosphatase ybhA; Anaerobic glycerol-3-phosphate dehydrogenase subunit A; Anaerobic glycerol-3-phosphate dehydrogenase subunit B; Anaerobic glycerol-3-phosphate dehydrogenase subunit C; Glycerol-3-phosphate dehydrogenase [NAD(P)+]; Fructose-bisphosphate aldolase class 1; Fructose-bisphosphate aldolase class 2; Glyceraldehyde-3-phosphate dehydrogenase A; 2,3-bisphosphoglycerate-dependent phosphoglycerate mutase; 2,3-bisphosphoglycerate-independent phosphoglycerate mutase; Glucose-6-phosphate isomerase; Phosphocarrier protein HPr; PTS system glucose-specific EIICB component; Glucose-specific phosphotransferase enzyme IIA component; Glycerophosphoryl diester phosphodiesterase_; Glycerophosphoryl diester phosphodiesterase; Pgi

Genes in the diagram:
ptsH

Compounds and other labels in the diagram:
2-Phospho-D-glyceric acid; 3-Phosphoglyceric acid; Acetyl-CoA; Adenosine diphosphate; Adenosine monophosphate; Adenosine triphosphate; Benzyl alcohol; Calcium; Carbon dioxide; Coenzyme A; D-Glyceraldehyde 3-phosphate; Dihydroxyacetone phosphate; Fructose 1,6-bisphosphate; Fructose 6-phosphate; Glyceric acid 1,3-biphosphate; Glycerol; Glycerol 3-phosphate; Hydrogen Ion; Magnesium; Menaquinol 8; menaquinone-8; NAD; NADH; Phosphate; Phosphoenolpyruvic acid; Pyruvic acid; sn-glycero-3-Phosphoethanolamine; Ubiquinol-1; Ubiquinone-1; Water; β-D-Glucose 6-phosphate

Reactions among these elements:
1. Glycerol + Adenosine triphosphate => Glycerol 3-phosphate + Adenosine diphosphate; enzyme: Glycerol kinase, glycerol kinase
2. NAD + Coenzyme A + Pyruvic acid => Acetyl-CoA + Carbon dioxide + NADH
3. Dihydroxyacetone phosphate <=> D-Glyceraldehyde 3-phosphate; enzyme: Triosephosphate isomerase, triosephosphate isomerase
4. Glyceric acid 1,3-biphosphate + Adenosine diphosphate => Adenosine triphosphate + 3-Phosphoglyceric acid; enzyme: phosphoglycerate kinase
5. 3-Phosphoglyceric acid => 2-Phospho-D-glyceric acid; enzyme: 2,3-bisphosphoglycerate-independent phosphoglycerate mutase
6. 2-Phospho-D-glyceric acid => Phosphoenolpyruvic acid + Water; enzyme: enolase
7. β-D-Glucose 6-phosphate <=> Fructose 6-phosphate; enzyme: Glucose-6-phosphate isomerase

References:
PMID 6235149, PMID 6310120, PMID 9097039, PMID 2546007, PMID 9278503, PMID 16738553, PMID 4942326, PMID 2513001, PMID 16516921, PMID 2674937, PMID 9023191, PMID 9097040, PMID 2129526, PMID 8566797, PMID 23142347, PMID 24745552